A KEGG organism pathway
Organism: Rhodococcus sp. 008 (Prokaryotes > Bacteria > Actinomycetota > Rhodococcus)
The steps and any description are KEGG's general ones. This genome's genes are matched to them by orthology.

[Genes]
AOT96_19145: DNA-directed RNA polymerase subunit beta [K03043; EC 2.7.7.6]
AOT96_19150: DNA-directed RNA polymerase subunit beta' [K03046; EC 2.7.7.6]
AOT96_19875: DNA-directed RNA polymerase subunit alpha [K03040; EC 2.7.7.6]
AOT96_25195: DNA-directed RNA polymerase subunit omega [K03060; EC 2.7.7.6]

Name of this pathway: RNA polymerase - Rhodococcus sp. 008
KEGG pathway rhod03020
Class: Genetic Information Processing > Transcription
